N(7)-methylguanine-tRNA biosynthesis in Dickeya aquatica

Class: tRNA modification. Proteins placed by automatic annotation (unreviewed entries).

Member: tRNA (guanine(46)-N(7))-methyltransferase (EC 2.1.1.33). Genes: trmI (DAQ1742_03367, A0A375ADJ6)
  guanosine(46) in tRNA + S-adenosyl-L-methionine = N(7)-methylguanosine(46) in tRNA + S-adenosyl-L-homocysteine [RHEA:42708]
